TRNA-queuosine biosynthesis in Caldicellulosiruptor owensensis OL

Class: tRNA modification. Proteins placed by automatic annotation (unreviewed entries).

Member: preQ1 synthase (EC 1.7.1.13). Genes: queF (Calow_2200, E4Q724)
  7-aminomethyl-7-carbaguanine + 2 NADP(+) = 7-cyano-7-carbaguanine + 2 NADPH + 3 H(+) [RHEA:13409]
Member: tRNA-guanosine(34) preQ1 transglycosylase (EC 2.4.2.29). Genes: tgt (Calow_0245, E4Q312)
  7-aminomethyl-7-carbaguanine + guanosine(34) in tRNA = 7-aminomethyl-7-carbaguanosine(34) in tRNA + guanine [RHEA:24104]
Member: S-adenosylmethionine:tRNA ribosyltransferase-isomerase (EC 2.4.99.17). Genes: queA (Calow_0182, E4Q2N5)
  7-aminomethyl-7-carbaguanosine(34) in tRNA + S-adenosyl-L-methionine = epoxyqueuosine(34) in tRNA + adenine + L-methionine + 2 H(+) [RHEA:32155]
Member: epoxyqueuosine reductase (EC 1.17.99.6). Genes: queH (Calow_0932, E4Q6R5)
  epoxyqueuosine(34) in tRNA + AH2 = queuosine(34) in tRNA + A + H2O [RHEA:32159]
